Organism: Hordeum vulgare
Source: MapMan bin assignment (PLAZA 5.0)

Genes assigned to this bin (2):
- Horvu_MOREX_4H01G271100
- Horvu_MOREX_2H01G115200

MapMan bin: Protein modification > phosphorylation > AGC protein kinase superfamily > protein kinase (AGC-VI/PKA)
Identifier: 18.4.6.3
Parent bin: Protein modification > phosphorylation > AGC protein kinase superfamily
